D-alanine biosynthesis in Trinickia caryophylli

Class: Amino-acid biosynthesis. Proteins placed by automatic annotation (unreviewed entries).

Sub-pathway: D-alanine from L-alanine
Step 1 of 1: alanine racemase (EC 5.1.1.1). Genes: SAMN06295900_103301 (A0A1X7DK88)
  L-alanine = D-alanine [RHEA:20249]
